# Cadherin signaling - Scomber japonicus (chub mackerel)
KEGG pathway sjo04519
Organism: Scomber japonicus (chub mackerel) (Eukaryotes > Animals > Fishes > other Teleostei)
Projected from a reference pathway through KEGG orthologs, so not all of it need apply to this organism.

Interactions and regulation (reference wiring, genes placed by orthology)
* The complex of wasf1 + brk1 + nckap1l/nckap1 + cyfip1/cyfip2 activates arpc5b group (arpc5b, arpc4, arpc3, arpc1b, arpc1a, actr3b, arpc2, 128369237 [ARPC5], 128355048 [ARPC4], zgc:86896, 128354497 [ACTR3], 128372741 [ACTR2], 128376856 [ACTR2], zgc:101810).
* arpc5b group activates actb1/actb2/128364607 [ACTB_G1].
* wnt16 group (wnt16, wnt4, wnt4b, wnt1, wnt2, wnt3a, wnt5a, wnt5b, wnt6b, wnt7ba, wnt7aa, wnt7ab, wnt7bb, wnt8b, wnt10b, wnt10a, wnt11, wnt9a, wnt9b, 128355004 [WNT2], 128357873 [WNT2], 128381453 [WNT3], 128363070 [WNT8], 128363080 [WNT8]) activates the complex of lrp6/lrp5 + fzd9b group (fzd9b, fzd10, fzd2, fzd5, fzd8a, fzd3b, fzd3a, fzd1, fzd4, fzd6, 128369414 [FZD5_8], 128354260 [FZD1_7], 128367746 [FZD1_7]).
* The complex of lrp6/lrp5 + fzd9b group activates dvl2 group (dvl2, 128357207 [DVL], 128360057 [DVL], 128368884 [DVL]).
* dvl2 group inhibits the complex of gsk3ba + axin1 group (axin1, axin2, 128374653 [AXIN1], 128375787 [AXIN2]) + apc2/apc.
* cdh2 group (cdh2, cdh4, cdh5, cdh11, cdh13, cdh15, cdh16, cdh17, cdh27, cdh26.1, cdh23, cdh22, 128362413 [CDH2], 128357958 [CDH4], 128382053 [CDH7], 128382847 [CDH10], 128382042 [CDH12], 128382270 [CDH20], 128357624 [CDH26], 128372579 [CDH1], 128373391 [CDH1], 128373392 [CDH1]) dissociates from ctnnd1 group (ctnnd1, ctnnd2b, ctnnd2a, 128363412 [CTNND1]) and ctnnb1/128373697 [CTNNB1].
* ctnnd1 group inhibits rhoab group (rhoab, 128354934 [RHOA], 128356196 [RHOA], 128356793 [RHOA], 128357883 [RHOA], 128357884 [RHOA]).
* rhoab group activates rock1/rock2a/128376668 [ROCK2].
* rock1/rock2a/128376668 [ROCK2] indirectly activates ikbkb group (ikbkb, ikbkg, 128372978 [IKBKA], 128381630 [IKBKA]).
* ikbkb group activates nfkbiab/nfkbiaa by phosphorylation.
* nfkbiab/nfkbiaa dissociates from the complex of nfkb1 + rela.
* ctnnb1/128373697 [CTNNB1] indirectly activates ctnnb1/128373697 [CTNNB1].
* ctnnb1/128373697 [CTNNB1] dissociates from ctnna1/ctnna2.
* ctnnb1/128373697 [CTNNB1] activates the complex of lef1 group (lef1, tcf7, tcf7l2, tcf7l1b, 128380140 [TCF7L1]) + ep300b group (ep300b, crebbpb, crebbpa, ep300a).
* ctnna1/ctnna2 inhibits ikbkb group.
* gsk3ba inhibits ctnnb1/128373697 [CTNNB1] by phosphorylation.
* The complex of 128363455 [PCDHB] + 128362569 [PCDHGC]/128362571 [PCDHGC] inhibits ptk2ba and ptk2aa/128365761 [PTK2].
* ptk2ba inhibits rac1a group (rac1a, rac2, rac3b, 128378498 [RAC1], 128379611 [RAC3]).
* ptk2ba inhibits gsk3ba by phosphorylation.
* rac1a group activates wasf1.
* 128362569 [PCDHGC]/128362571 [PCDHGC] indirectly activates axin1 group.
* axin1 group activates the complex of gsk3ba + apc2/apc + csnk1a1.
* 128362569 [PCDHGC]/128362571 [PCDHGC] inhibits ctnnb1/128373697 [CTNNB1].
* ppp1r1b/128381662 [PPP1R1B] inhibits ppp1cc group (ppp1cc, ppp1caa, ppp1cab, 128375539 [PPP1C], 128377082 [PPP1C], 128384002 [PPP1C]).
* cdh2 group binds ctnnb1/128373697 [CTNNB1], jupa/128379599 [JUP] and ctnnd1 group.
* cdh2 group activates egfra/erbb2/128382094 [EGFR], fgfr1a/128380116 [FGFR1], met, flt4/kdr, igf1rb/igf1ra and pdgfra/pdgfrb/128371860 [PDGFRB].
* ctnnd1 group activates arhgap35a/arhgap35b.
* arhgap35a/arhgap35b inhibits rhoab group.
* jupa/128379599 [JUP] binds ctnna1/ctnna2.
* ctnna1/ctnna2 binds wtip/limd1a/ajuba, actb1/actb2/128364607 [ACTB_G1] and fmn1 group (fmn1, lima1a, tjp1b, tjp1a, actn4, actn1, 128375222 [FMN1], 128375846 [AF6], 128355505 [LIMA1], 128372975 [VCL]).
* ctnna1/ctnna2 activates the complex of wwc1 + nf2a/nf2b.
* wtip/limd1a/ajuba indirectly activates the complex of tead3b group (tead3b, tead3a, tead1a, tead1b, 128359395 [TEAD]) + yap1/128371881 [YAP1].
* wtip/limd1a/ajuba inhibits the complex of lats2/lats1 + mob1a/128380437 [MOB1].
* The complex of lats2/lats1 + mob1a/128380437 [MOB1] inhibits the complex of tead3b group + yap1/128371881 [YAP1] by phosphorylation.
* fmn1 group binds actb1/actb2/128364607 [ACTB_G1].
* ctnnb1/128373697 [CTNNB1] binds ctnna1/ctnna2.
* wwc1 activates the complex of lats2/lats1 + mob1a/128380437 [MOB1].
* nf2a/nf2b activates the complex of sav1 + stk3.
* The complex of sav1 + stk3 activates lats2/lats1 by phosphorylation.
* pcdh20 group (pcdh20, pcdh20l, pcdh11, pcdh1a, pcdh7a, pcdh7b, 128357413 [PCDHD1], 128363215 [PCDHD1]) inhibits ppp1cc group and ctnnb1/128373697 [CTNNB1].
* pcdh17 group (pcdh17, pcdh10b, pcdh12, pcdh18b, pcdh19, pcdh8.2, pcdh8.1, pcdh18a, pcdh10a, si:ch73-233f7.1, 128368007 [PCDH12_17_18], 128369354 [PCDH12_17_18], 128371584 [PCDH12_17_18]) indirectly activates the complex of gsk3ba + apc2/apc + csnk1a1.
* pcdh17 group activates taok1a group (taok1a, taok3a, taok1b, taok2a, taok2b, 128380280 [TAO]).
* pcdh17 group binds cdh2/cdh11/128362413 [CDH2].
* mapk11 group (mapk11, mapk12b, mapk14b, mapk13, mapk14a, mapk12a, zgc:171775) activates the complex of cdh2/128362413 [CDH2] + pcdh17 group + taok1a group.
* egfra/erbb2/128382094 [EGFR] indirectly activates rras2 group (rras2, rras, hrasa, kras, 128367963 [MRAS], zgc:55558).
* rras2 group activates raf1a.
* raf1a activates map2k1/map2k2a by phosphorylation.
* map2k1/map2k2a activates mapk1/mapk3 by phosphorylation.
* pcdh17 group binds cdh2/128362413 [CDH2] and the complex of wasf1 + brk1 + nckap1l/nckap1 + cyfip1/cyfip2.
* The complex of wasf1 + brk1 + nckap1l/nckap1 + cyfip1/cyfip2 activates arpc5b group.
* actb1/actb2/128364607 [ACTB_G1] indirectly activates cdh2/128362413 [CDH2] and gabrr2a group (gabrr2a, gabra5, gabra6a, gabra4, gabra1, gabra6b, gabra3, gabra2a, gabrb3, gabrb2a, gabrb1, gabrd, gabrg2, gabrg1, gabrp, gabrzb, gabrb4, 128371166 [GABRR], 128375046 [GABRR], 128376750 [GABRR], 128376792 [GABRR], 128382276 [GABRR], 128354551 [GABRA], 128363063 [GABRA], 128354550 [GABRB], 128370995 [GABRB], 128354552 [GABRG], 128362088 [GABRG]).
* pcdh17 group binds gabrr2a group.
* erbin inhibits shoc2.
* shoc2 activates rras2 group.
* pkp1b/pkp1a inhibits the complex of ywhae1 group (ywhae1, ywhag2, ywhag1, 128371286 [YWHAE]) + yap1/128371881 [YAP1].
* pkp2 indirectly activates yap1/128371881 [YAP1].
* pcdh15a/128381110 [PCDH15] binds cdh23.
* cdh23 binds ush1c/ush1ga/ush1gb.
* ush1c/ush1ga/ush1gb binds myo1ea group (myo1ea, myo1f, myo1ha, myo1eb, myo1b, myo1ca, myo1g, myo1hb, 128361062 [MYO1], 128371567 [MYO7A]).
* cdh23 binds pcdh15a/128381110 [PCDH15].
* pcdh15a/128381110 [PCDH15] binds the complex of lhfpl3 group (lhfpl3, lhfpl4a, lhfpl5a, lhfpl5b, lhfpl4b, 128357494 [LHFPL], 128359372 [LHFPL], 128360552 [LHFPL], 128365144 [LHFPL], 128380436 [LHFPL]) + tmie + tmc1 group (tmc1, tmc2b, tmc4, tmc5, tmc6b, tmc8, tmc6a, tmc2a, 128362054 [TMC], 128370006 [TMC]) + cib2/128359836 [CIB2].
* wnt16 group activates the complex of lrp6/lrp5 + fzd9b group.
* The complex of lrp6/lrp5 + fzd9b group indirectly activates ctnnb1/128373697 [CTNNB1].
* ctnnb1/128373697 [CTNNB1] activates the complex of lef1 group + ep300b group.
* dsc2l binds the complex of pkp3a group (pkp3a, pkp1b, pkp1a, pkp2, 128357465 [PKP3]) + dspa + jupa/128379599 [JUP].
* dsc2l indirectly activates gja1b and scn3b group (scn3b, scn1ba, scn2b, si:ch211-225p5.8, 128373877 [SCN1B]).
* The complex of pkp3a group + dspa + jupa/128379599 [JUP] binds krt1-c5 group (krt1-c5, desma, 128366734 [KRT1], si:ch211-243g18.2, 128356276 [KRT2], 128354526 [DES], 128368485 [VIM]).
* jupa/128379599 [JUP] inhibits ctnnb1/128373697 [CTNNB1].
* celsr3/celsr2/celsr1a binds the complex of celsr3/celsr2/celsr1a + 128354475 [VANGL]/128383939 [VANGL].
* fat3a group (fat3a, fat2, fat1a, 128371886 [FAT1_3]) binds rereb/rerea, nckap1l group (nckap1l, nckap1, cyfip1, cyfip2, brk1, wasf1) and evla group (evla, evlb, enah, vaspb, 128371933 [VASP]).
* 128354475 [VANGL]/128383939 [VANGL] activates prickle2b group (prickle2b, prickle3, prickle1a, prickle1b, 128357274 [PRICKLE]).
* wnt5a/wnt5b/wnt11 activates the complex of celsr3/celsr2/celsr1a + fzd9b group.
* The complex of celsr3/celsr2/celsr1a + fzd9b group activates the complex of dvl2 group + ankrd6a/ankrd6b.
* The complex of dvl2 group + ankrd6a/ankrd6b activates daam2/daam1a/128377216 [DAAM].
* The complex of dvl2 group + ankrd6a/ankrd6b indirectly activates rac1a group.
* daam2/daam1a/128377216 [DAAM] dissociates from rhoab group.
* rhoab group indirectly activates mapk9 group (mapk9, mapk8a, mapk10, mapk8b).
* rac1a group indirectly activates mapk9 group.

Genes
* 128355004: wingless-type MMTV integration site family, member 2 [K00182]
* 128357873: wingless-type MMTV integration site family, member 2 [K00182]
* wnt2 (128358579): protein Wnt-2 [K00182]
* wnt3a (128368829): protein Wnt-3a [K00312]
* 128381453: wingless-type MMTV integration site family, member 3 [K00312]
* wnt4 (128356273): protein Wnt-4a [K00408]
* wnt4b (128365858): wingless-type MMTV integration site family, member 4b [K00408]
* wnt5a (128356859): protein Wnt-5a [K00444]
* wnt5b (128385231): protein Wnt-5b [K00444]
* wnt6b (128367925): protein Wnt-6 [K00445]
* wnt7ba (128353389): protein Wnt-7b [K00572]
* wnt7aa (128355468): wingless-type MMTV integration site family, member 7Aa [K00572]
* wnt7ab (128357063): wingless-type MMTV integration site family, member 7 [K00572]
* wnt7bb (128358366): protein Wnt-7b isoform X1 [K00572]
* 128363070: wingless-type MMTV integration site family, member 8 [K00714]
* 128363080: wingless-type MMTV integration site family, member 8 [K00714]
* wnt8b (128373411): protein Wnt-8b [K00714]
* wnt9a (128369222): LOW QUALITY PROTEIN: protein Wnt-9a [K01064]
* wnt9b (128379047): protein Wnt-9b [K01064]
* wnt10b (128357466): protein Wnt-10b [K01357]
* wnt10a (128367632): protein Wnt-10a [K01357]
* wnt11 (128371601): protein Wnt-11 [K01384]
* wnt16 (128385155): protein Wnt-16 [K01558]
* apc2 (128362040): adenomatosis polyposis coli protein [K02085]
* apc (128380335): adenomatosis polyposis coli protein [K02085]
* ctnnb1 (128365964): catenin beta 1 [K02105]
* 128373697: catenin beta 1 [K02105]
* 128374653: axin 1 [K02157]
* axin1 (128379590): axin 1 [K02157]
* fzd2 (128378376): frizzled-2 isoform X1 [K02235]
* fzd3b (128362928): frizzled-3b [K02329]
* fzd3a (128376937): frizzled-3a isoform X1 [K02329]
* 128357207: segment polarity protein dishevelled [K02353]
* 128360057: segment polarity protein dishevelled [K02353]
* 128368884: segment polarity protein dishevelled [K02353]
* dvl2 (128383860): segment polarity protein dishevelled homolog DVL-2 [K02353]
* fzd4 (128360944): frizzled-4 [K02354]
* fzd5 (128367486): frizzled-5 [K02375]
* 128369414: frizzled 5/8 [K02375]
* fzd8a (128382460): frizzled-8a [K02375]
* fzd6 (128366389): frizzled-6 [K02376]
* 128354260: frizzled 1/7 [K02432]
* fzd1 (128365961): frizzled-1 [K02432]
* 128367746: frizzled 1/7 [K02432]
* nfkb1 (128363235): nuclear factor NF-kappa-B p105 subunit [K02580]
* tcf7 (128371950): transcription factor 7 isoform X1 [K02620]
* hrasa (128359229): HRas proto-oncogene, GTPase a [K02833]
* fzd9b (128359778): frizzled-9b [K02842]
* fzd10 (128364521): frizzled-10 [K02842]
* lrp6 (128353161): LOW QUALITY PROTEIN: low-density lipoprotein receptor-related protein 6 [K03068]
* lrp5 (128359515): LOW QUALITY PROTEIN: low-density lipoprotein receptor-related protein 5 [K03068]
* gsk3ba (128368261): glycogen synthase kinase-3 beta isoform X1 [K03083; EC 2.7.11.26]
* wnt1 (128357061): protein Wnt-1 [K03209]
* egfra (128368535): epidermal growth factor receptor [K04361; EC 2.7.10.1]
* 128382094: melanoma receptor tyrosine-protein kinase-like [K04361; EC 2.7.10.1]
* fgfr1a (128364763): fibroblast growth factor receptor 1-A isoform X1 [K04362; EC 2.7.10.1]
* 128380116: fibroblast growth factor receptor 1-A-like [K04362; EC 2.7.10.1]
* pdgfra (128361361): platelet-derived growth factor receptor alpha [K04363; EC 2.7.10.1]
* raf1a (128357963): raf-1 proto-oncogene, serine/threonine kinase a isoform X1 [K04366; EC 2.7.11.1]
* map2k1 (128359279): dual specificity mitogen-activated protein kinase kinase 1 [K04368; EC 2.7.12.2]
* map2k2a (128361721): dual specificity mitogen-activated protein kinase kinase 2a [K04369; EC 2.7.12.2]
* mapk1 (128364483): mitogen-activated protein kinase 1 [K04371; EC 2.7.11.24]
* mapk3 (128378997): mitogen-activated protein kinase 3 [K04371; EC 2.7.11.24]
* 128375787: axin 2 [K04385]
* axin2 (128378541): axin 2 [K04385]
* 128378498: Ras-related C3 botulinum toxin substrate 1 [K04392]
* rac1a (128381253): Ras-related C3 botulinum toxin substrate 1 [K04392]
* 128356274: cell division control protein 42 homolog [K04393]
* stk3 (128374055): serine/threonine kinase 3 [K04412]
* taok1a (128360284): serine\/threonine-protein kinase TAO1 [K04429; EC 2.7.11.1]
* taok3a (128364110): serine\/threonine-protein kinase TAO3 [K04429; EC 2.7.11.1]
* taok1b (128371899): serine\/threonine-protein kinase TAO1 isoform X1 [K04429; EC 2.7.11.1]
* taok2a (128378576): LOW QUALITY PROTEIN: serine\/threonine-protein kinase TAO2 [K04429; EC 2.7.11.1]
* 128380280: serine\/threonine-protein kinase TAO3-like [K04429; EC 2.7.11.1]
* taok2b (128381044): serine\/threonine-protein kinase TAO2 [K04429; EC 2.7.11.1]
* mapk9 (128362500): mitogen-activated protein kinase 9 [K04440; EC 2.7.11.24]
* mapk8a (128372422): mitogen-activated protein kinase 8 isoform X1 [K04440; EC 2.7.11.24]
* mapk10 (128380720): mitogen-activated protein kinase 10 isoform X1 [K04440; EC 2.7.11.24]
* mapk8b (128380895): mitogen-activated protein kinase 8 isoform X1 [K04440; EC 2.7.11.24]
* mapk11 (128353352): mitogen-activated protein kinase 11 [K04441; EC 2.7.11.24]
* mapk12b (128353353): mitogen-activated protein kinase 12b [K04441; EC 2.7.11.24]
* mapk14b (128356300): mitogen-activated protein kinase 14B isoform X1 [K04441; EC 2.7.11.24]
* zgc:171775 (128356751): STKc_p38 domain-containing protein [K04441; EC 2.7.11.24]
* mapk13 (128357032): mitogen-activated protein kinase 13 [K04441; EC 2.7.11.24]
* mapk14a (128357953): mitogen-activated protein kinase 14A isoform X1 [K04441; EC 2.7.11.24]
* mapk12a (128358284): mitogen-activated protein kinase 12 [K04441; EC 2.7.11.24]
* 128372978: inhibitor of nuclear factor kappa-B kinase subunit alpha-like isoform X1 [K04467; EC 2.7.11.10]
* 128381630: inhibitor of nuclear factor kappa-B kinase subunit alpha-like [K04467; EC 2.7.11.10]
* tcf7l1b (128364144): transcription factor 7-like 1-B isoform X1 [K04490]
* 128380140: transcription factor 7-like 1-A isoform X1 [K04490]
* tcf7l2 (128381904): transcription factor 7-like 2 isoform X1 [K04491]
* lef1 (128380243): lymphoid enhancer-binding factor 1 [K04492]
* ep300b (128378301): histone acetyltransferase p300 isoform X1 [K04498; EC 2.3.1.48]
* crebbpb (128378328): CREB binding protein b isoform X1 [K04498; EC 2.3.1.48]
* crebbpa (128379308): CREB-binding protein isoform X1 [K04498; EC 2.3.1.48]
* ep300a (128380966): CREB-binding protein isoform X1 [K04498; EC 2.3.1.48]
* psen1 (128375689): presenilin 1 [K04505; EC 3.4.23.-]
* 128354475: vang-like protein 1 isoform X1 [K04510]
* 128383939: vang-like protein 2 isoform X1 [K04510]
* prickle2b (128356297): prickle [K04511]
* 128357274: prickle [K04511]
* prickle3 (128357373): prickle [K04511]
* prickle1a (128358678): prickle [K04511]
* prickle1b (128385350): prickle [K04511]
* daam2 (128375313): dishevelled associated activator of morphogenesis [K04512]
* daam1a (128375392): dishevelled associated activator of morphogenesis [K04512]
* 128377216: dishevelled associated activator of morphogenesis [K04512]
* 128354934: Ras homolog gene family, member A [K04513]
* 128356196: Ras homolog gene family, member A [K04513]
* 128356793: Ras homolog gene family, member A [K04513]
* rhoab (128357844): rho-related GTP-binding protein RhoA-B [K04513]
* 128357883: Ras homolog gene family, member A [K04513]
* 128357884: Ras homolog gene family, member A [K04513]
* rock1 (128368939): rho-associated protein kinase 1 isoform X1 [K04514; EC 2.7.11.39]
* psen2 (128378246): presenilin 2 [K04522; EC 3.4.23.-]
* celsr1a (128353337): cadherin EGF LAG seven-pass G-type receptor 1 [K04600]
* celsr2 (128356170): cadherin EGF LAG seven-pass G-type receptor 2 [K04601]
* celsr3 (128356762): cadherin EGF LAG seven-pass G-type receptor 3 [K04602]
* nfkbiab (128375182): nuclear factor of kappa light polypeptide gene enhancer in B-cells inhibitor, alpha b [K04734]
* nfkbiaa (128376728): nuclear factor of kappa light polypeptide gene enhancer in B-cells inhibitor, alpha a [K04734]
* rela (128383999): transcription factor p65 isoform X1 [K04735]
* si:ch211-225p5.8 (128366190): voltage-gated sodium channel type I beta [K04845]
* scn1ba (128366191): voltage-gated sodium channel type I beta [K04845]
* 128373877: voltage-gated sodium channel type I beta [K04845]
* scn2b (128359827): voltage-gated sodium channel type II beta [K04846]
* scn3b (128360783): voltage-gated sodium channel type III beta [K04847]
* erbb2 (128380955): receptor tyrosine-protein kinase erbB-2 isoform X1 [K05083; EC 2.7.10.1]
* igf1rb (128356204): insulin-like growth factor 1b receptor [K05087; EC 2.7.10.1]
* igf1ra (128358344): insulin-like growth factor 1a receptor [K05087; EC 2.7.10.1]
* pdgfrb (128363114): platelet-derived growth factor receptor beta [K05089; EC 2.7.10.1]
* 128371860: platelet-derived growth factor receptor beta-like [K05089; EC 2.7.10.1]
* flt4 (128363303): vascular endothelial growth factor receptor 3 [K05097; EC 2.7.10.1]
* kdr (128361610): vascular endothelial growth factor receptor 2 [K05098; EC 2.7.10.1]
* met (128358566): hepatocyte growth factor receptor [K05099; EC 2.7.10.1]
* ryk (128361916): tyrosine-protein kinase RYK [K05128; EC 2.7.10.1]
* 128354551: gamma-aminobutyric acid receptor subunit alpha-5-like [K05175]
* gabra5 (128362395): gamma-aminobutyric acid receptor subunit alpha-5 [K05175]
* gabra6a (128362713): gamma-aminobutyric acid receptor subunit alpha-6a [K05175]
* gabra4 (128363060): gamma-aminobutyric acid receptor subunit alpha-4 [K05175]
* 128363063: gamma-aminobutyric acid receptor subunit alpha-2 isoform X1 [K05175]
* gabra1 (128370982): gamma-aminobutyric acid receptor subunit alpha-1 [K05175]
* gabra6b (128371080): gamma-aminobutyric acid receptor subunit alpha-6 [K05175]
* gabra3 (128371099): gamma-aminobutyric acid receptor subunit alpha-3 [K05175]
* gabra2a (128375477): LOW QUALITY PROTEIN: gamma-aminobutyric acid receptor subunit alpha-2 [K05175]
* 128354550: gamma-aminobutyric acid receptor subunit beta-3-like isoform X1 [K05181]
* gabrb3 (128361780): gamma-aminobutyric acid receptor subunit beta-3 [K05181]
* gabrb2a (128363370): gamma-aminobutyric acid receptor subunit beta-2a isoform X1 [K05181]
* 128370995: gamma-aminobutyric acid receptor subunit beta-2-like [K05181]
* gabrb1 (128375476): gamma-aminobutyric acid receptor subunit beta-1 [K05181]
* gabrd (128357099): gamma-aminobutyric acid receptor subunit delta [K05184]
* 128354552: gamma-aminobutyric acid receptor subunit gamma-3-like [K05186]
* 128362088: gamma-aminobutyric acid receptor subunit gamma-3 isoform X1 [K05186]
* gabrg2 (128370862): gamma-aminobutyric acid receptor subunit gamma-2 isoform X1 [K05186]
* gabrg1 (128375478): gamma-aminobutyric acid receptor subunit gamma-1 isoform X1 [K05186]
* gabrp (128362958): gamma-aminobutyric acid receptor subunit pi [K05189]
* gabrzb (128372598): gamma-aminobutyric acid receptor subunit pi [K05189]
* 128371166: gamma-aminobutyric acid receptor subunit rho-3-like [K05190]
* 128375046: gamma-aminobutyric acid receptor subunit rho-1-like [K05190]
* gabrr2a (128375102): LOW QUALITY PROTEIN: gamma-aminobutyric acid receptor subunit rho-2a [K05190]
* 128376750: gamma-aminobutyric acid receptor subunit rho-2-like [K05190]
* 128376792: gamma-aminobutyric acid receptor subunit rho-1-like [K05190]
* 128382276: gamma-aminobutyric acid receptor subunit rho-3-like [K05190]
* gabrb4 (128370989): gamma-aminobutyric acid receptor subunit beta-4 isoform X1 [K05192]
* rereb (128355621): arginine-glutamic acid dipeptide repeats protein isoform X1 [K05628]
* rerea (128356975): arginine-glutamic acid dipeptide repeats protein isoform X1 [K05628]
* 128372579: cadherin-1-like [K05689]
* 128373391: B-cadherin-like [K05689]
* 128373392: cadherin-1-like [K05689]
* 128363412: catenin (cadherin-associated protein), delta 1 [K05690]
* ctnnd1 (128374454): catenin (cadherin-associated protein), delta 1 [K05690]
* ctnna1 (128362580): catenin alpha [K05691]
* ctnna2 (128370847): catenin alpha [K05691]
* 128364607: actin beta/gamma 1 [K05692]
* actb1 (128377563): actin beta/gamma 1 [K05692]
* actb2 (128379098): actin beta/gamma 1 [K05692]
* actn4 (128359784): actinin alpha 1/4 [K05699]
* actn1 (128375049): actinin alpha 1/4 [K05699]
* 128372975: vinculin-like isoform X1 [K05700]
* tjp1b (128359311): tight junction protein 1 [K05701]
* tjp1a (128363179): tight junction protein 1 [K05701]
* 128375846: afadin [K05702]
* 128365761: focal adhesion kinase 1-like isoform X1 [K05725; EC 2.7.10.2]
* ptk2aa (128374719): protein tyrosine kinase 2aa [K05725; EC 2.7.10.2]
* arhgap35a (128360848): glucocorticoid receptor DNA-binding factor 1 [K05732]
* arhgap35b (128370840): glucocorticoid receptor DNA-binding factor 1 [K05732]
* enah (128377007): enabled [K05746]
* cyfip1 (128362086): cytoplasmic FMR1 interacting protein [K05749]
* cyfip2 (128362893): cytoplasmic FMR1 interacting protein [K05749]
* nckap1l (128355876): NCK-associated protein 1 [K05750]
* nckap1 (128373371): NCK-associated protein 1 [K05750]
* brk1 (128356038): chromosome 3 open reading frame 10 [K05752]
* wasf1 (128376690): WAS protein family, member 1 [K05753]
* arpc5b (128362018): actin related protein 2/3 complex, subunit 5 [K05754]
* 128369237: actin related protein 2/3 complex, subunit 5 [K05754]
* 128355048: actin related protein 2/3 complex, subunit 4 [K05755]
* arpc4 (128355518): actin related protein 2/3 complex, subunit 4 [K05755]
* arpc3 (128379812): actin related protein 2/3 complex, subunit 3 [K05756]
* arpc1b (128377553): actin related protein 2/3 complex, subunit 1A/1B [K05757]
* arpc1a (128377580): actin related protein 2/3 complex, subunit 1A/1B [K05757]
* zgc:86896 (128378467): actin related protein 2/3 complex, subunit 1A/1B [K05757]
* arpc2 (128354514): actin related protein 2/3 complex, subunit 2 [K05758]
* ptk2ba (128354547): protein-tyrosine kinase 2-beta [K05871; EC 2.7.10.2]
* pals1a (128375133): protein PALS1 isoform X1 [K06091]
* pals1b (128376662): MAGUK p55 subfamily member 5b isoform X1 [K06091]
* si:dkey-92j12.5 (128365952): multiple PDZ domain protein [K06095]
* 128383296: multiple PDZ domain protein [K06095]
* amotl2a (128361823): angiomotin like [K06104]
* 128368938: angiomotin like [K06104]
* psenen (128366778): presenilin enhancer 2 [K06170]
* ncstn (128368482): nicastrin [K06171]
* aph1b (128355044): gamma-secretase subunit APH-1 [K06172]
* ppp1cc (128364582): serine\/threonine-protein phosphatase PP1-gamma catalytic subunit A [K06269; EC 3.1.3.16]
* 128375539: serine\/threonine-protein phosphatase PP1-beta catalytic subunit-like [K06269; EC 3.1.3.16]
* 128377082: serine\/threonine-protein phosphatase PP1-beta catalytic subunit-like [K06269; EC 3.1.3.16]
* ppp1caa (128379304): protein phosphatase 1, catalytic subunit, alpha isozyme a [K06269; EC 3.1.3.16]
* ppp1cab (128381386): protein phosphatase 1, catalytic subunit, alpha isozyme b [K06269; EC 3.1.3.16]
* 128384002: serine\/threonine-protein phosphatase PP1-beta catalytic subunit [K06269; EC 3.1.3.16]
* vaspb (128360873): vasodilator-stimulated phosphoprotein [K06274]
* 128371933: vasodilator-stimulated phosphoprotein [K06274]
* cdh5 (128373317): cadherin-5 [K06533]
* ywhae1 (128360187): 14-3-3 protein epsilon [K06630]
* 128371286: 14-3-3 protein epsilon [K06630]
* mob1a (128364702): MOB kinase activator 1 [K06685]
* 128380437: MOB kinase activator 1 [K06685]
* 128359316: disintegrin and metalloproteinase domain-containing protein 10-like isoform X1 [K06704; EC 3.4.24.81]
* adam10a (128360136): disintegrin and metalloproteinase domain-containing protein 10 [K06704; EC 3.4.24.81]
* si:ch1073-396h14.1 (128362031): disintegrin and metalloproteinase domain-containing protein 10 [K06704; EC 3.4.24.81]
* 128362413: cadherin-2-like [K06736]
* cdh2 (128369532): cadherin-2 [K06736]
* cdh4 (128355050): cadherin 4, type 1, R-cadherin [K06797]
* 128357958: cadherin 4, type 1, R-cadherin [K06797]
* 128382053: cadherin 7, type 2 [K06799]
* 128382847: cadherin 10, type 2, T2-cadherin [K06802]
* cdh11 (128373318): cadherin 11, type 2, OB-cadherin [K06803]
* 128382042: cadherin 12, type 2, N-cadherin 2 [K06804]
* 128382270: cadherin 20, type 2 [K06807]
* cdh13 (128359502): cadherin 13, H-cadherin [K06808]
* cdh15 (128357172): cadherin 15, M-cadherin [K06809]
* cdh16 (128359548): cadherin 16, KSP-cadherin [K06810]
* cdh17 (128366208): cadherin 17, LI cadherin [K06811]
* cdh22 (128354970): cadherin 22 [K06812]
* cdh23 (128373163): cadherin 23 [K06813]
* ikbkb (128364098): inhibitor of nuclear factor kappa-B kinase subunit beta [K07209; EC 2.7.11.10]
* ikbkg (128357039): inhibitor of nuclear factor kappa-B kinase subunit gamma [K07210]
* gja1b (128377415): gap junction alpha-1 protein [K07372]
* dsc2l (128369533): desmocollin 2 [K07601]
* krt1-c5 (128364692): keratin, type 1, gene c5 [K07604]
* 128366734: keratin, type I cytoskeletal 17-like [K07604]
* si:ch211-243g18.2 (128380585): keratin, type I cytoskeletal 18 [K07604]
* 128356276: keratin, type II cytoskeletal 8-like [K07605]
* 128368485: vimentin A2-like [K07606]
* 128354526: desmin [K07610]
* desma (128367561): desmin [K07610]
* kras (128358543): GTPase KRas isoform X1 [K07827]
* zgc:55558 (128378744): GTPase KRas isoform X1 [K07827]
* rras2 (128363969): ras-related protein R-Ras2 [K07830]
* rras (128378255): ras-related protein R-Ras [K07830]
* 128367963: ras-related protein M-Ras [K07831]
* rac2 (128380383): Ras-related C3 botulinum toxin substrate 2 [K07860]
* 128379611: Ras-related C3 botulinum toxin substrate 3 [K07861]
* rac3b (128381029): Ras-related C3 botulinum toxin substrate 3 [K07861]
* lats2 (128368102): serine\/threonine-protein kinase LATS2 [K08791; EC 2.7.11.1]
* lats1 (128377098): serine\/threonine-protein kinase LATS1 [K08791; EC 2.7.11.1]
* csnk1a1 (128363477): casein kinase I isoform X1 [K08957; EC 2.7.11.1]
* tead3b (128355318): TEA domain family member 3 b [K09448]
* tead3a (128357598): transcriptional enhancer factor TEF-5 [K09448]
* tead1a (128358333): transcriptional enhancer factor TEF-1a isoform X1 [K09448]
* 128359395: transcriptional enhancer factor TEF-3-like [K09448]
* tead1b (128363585): transcriptional enhancer factor TEF-1 [K09448]
* 128379599: junction plakoglobin [K10056]
* jupa (128381302): junction plakoglobin [K10056]
* myo1ea (128358307): myosin I [K10356]
* 128361062: myosin I [K10356]
* myo1f (128361993): myosin I [K10356]
* myo1ha (128364657): myosin I [K10356]
* myo1eb (128366995): myosin I [K10356]
* myo1b (128367465): myosin I [K10356]
* myo1ca (128370841): myosin I [K10356]
* myo1g (128373759): myosin I [K10356]
* myo1hb (128380784): myosin I [K10356]
* 128371567: myosin VIIa [K10359]
* 128375222: formin 1 [K10367]
* fmn1 (128376868): formin 1 [K10367]
* dspa (128369205): desmoplakin [K10381]
* pkp1b (128355320): plakophilin 1 [K10387]
* pkp1a (128357864): plakophilin 1 [K10387]
* pkp2 (128353092): plakophilin 2 [K12642]
* erbin (128380051): erbb2-interacting protein [K12796]
* ppp1r1b (128378428): protein phosphatase 1 regulatory subunit 1B [K15494]
* 128381662: protein phosphatase 1 regulatory subunit 1B [K15494]
* ywhag2 (128360578): 14-3-3 protein gamma/eta [K16198]
* ywhag1 (128371828): 14-3-3 protein gamma/eta [K16198]
* 128363455: protocadherin beta [K16494]
* 128362569: protocadherin gamma-C5-like [K16497]
* 128362571: protocadherin gamma-C5-like [K16497]
* 128357413: protocadherin delta 1 [K16498]
* pcdh20 (128360697): protocadherin delta 1 [K16498]
* pcdh20l (128362501): protocadherin delta 1 [K16498]
* pcdh11 (128362892): protocadherin delta 1 [K16498]
* 128363215: protocadherin delta 1 [K16498]
* pcdh1a (128371437): protocadherin delta 1 [K16498]
* pcdh7a (128371745): protocadherin delta 1 [K16498]
* pcdh7b (128383804): protocadherin delta 1 [K16498]
* pcdh17 (128357696): protocadherin 12/17/18, delta 2 [K16499]
* si:ch73-233f7.1 (128362592): protocadherin 12/17/18, delta 2 [K16499]
* pcdh10b (128363006): protocadherin 12/17/18, delta 2 [K16499]
* pcdh12 (128363212): protocadherin 12/17/18, delta 2 [K16499]
* pcdh18b (128363287): protocadherin 12/17/18, delta 2 [K16499]
* pcdh19 (128363401): protocadherin 12/17/18, delta 2 [K16499, K28837]
* 128368007: protocadherin 12/17/18, delta 2 [K16499]
* pcdh8.2 (128368100): protocadherin 12/17/18, delta 2 [K16499]
* pcdh8.1 (128368152): protocadherin 12/17/18, delta 2 [K16499]
* 128369354: protocadherin 12/17/18, delta 2 [K16499]
* 128371584: protocadherin 12/17/18, delta 2 [K16499]
* pcdh18a (128372074): protocadherin 12/17/18, delta 2 [K16499]
* pcdh10a (128373319): protocadherin 12/17/18, delta 2 [K16499]
* pcdh15a (128373127): protocadherin-15 [K16500]
* 128381110: protocadherin-15 [K16500]
* fat3a (128360246): protocadherin Fat 1/3 [K16506]
* fat2 (128363211): protocadherin Fat 1/3 [K16506]
* 128371886: protocadherin Fat 1/3 [K16506]
* fat1a (128381423): protocadherin Fat 1/3 [K16506]
* 128360113: protocadherin-16/23 [K16507]
* dchs2 (128365447): protocadherin-16/23 [K16507]
* dchs1b (128371142): protocadherin-16/23 [K16507]
* wtip (128359152): LIM domain-containing protein [K16682]
* limd1a (128366805): LIM domain-containing protein [K16682]
* ajuba (128384019): LIM domain-containing protein [K16682]
* nf2a (128365457): merlin [K16684]
* nf2b (128371323): merlin [K16684]
* wwc1 (128371776): protein KIBRA [K16685]
* sav1 (128375055): scaffold protein salvador [K16686]
* yap1 (128360472): transcriptional coactivator YAP1 [K16687]
* 128371881: transcriptional coactivator YAP1 [K16687]
* 128372741: actin-related protein 2 [K17260]
* 128376856: actin-related protein 2 [K17260]
* zgc:101810 (128383966): actin-related protein 2 [K17260]
* rock2a (128375944): rho-associated protein kinase 2 [K17388; EC 2.7.11.39]
* 128376668: rho-associated protein kinase 2-like isoform X1 [K17388; EC 2.7.11.39]
* 128354497: actin-related protein 3 [K18584]
* actr3b (128382127): actin-related protein 3 [K18584]
* shoc2 (128369619): leucine-rich repeat protein SHOC2 [K19613]
* ankrd6a (128375019): ankyrin repeat domain-containing protein 6 [K21435]
* ankrd6b (128376711): ankyrin repeat domain-containing protein 6 [K21435]
* ush1c (128359296): harmonin [K21877]
* ush1ga (128378342): Usher syndrome type-1G protein [K21878]
* ush1gb (128381563): Usher syndrome type-1G protein [K21878]
* 128362054: transmembrane channel-like protein 3 [K21988]
* tmc1 (128364952): transmembrane channel-like protein 1 [K21988]
* tmc2b (128365406): transmembrane channel-like protein 2-B [K21988]
* tmc4 (128365794): transmembrane channel-like protein 7 [K21988]
* 128370006: transmembrane channel-like protein 7 isoform X1 [K21988]
* tmc5 (128373005): transmembrane channel-like protein 5 [K21988]
* tmc6b (128375474): transmembrane channel-like protein 6b [K21988]
* tmc8 (128375608): transmembrane channel-like protein 7 [K21988]
* tmc6a (128379300): transmembrane channel-like protein 6 [K21988]
* tmc2a (128380670): transmembrane channel-like protein 2-A [K21988]
* cdh27 (128355235): cadherin 26 [K22658]
* cdh26.1 (128357623): cadherin 26 [K22658]
* 128357624: cadherin 26 [K22658]
* 128355505: LIM domain and actin-binding protein 1 [K23026]
* lima1a (128357045): LIM domain and actin-binding protein 1 [K23026]
* evla (128375315): Ena/VASP-like protein [K23487]
* evlb (128377148): Ena/VASP-like protein [K23487]
* ctnnd2b (128369330): catenin delta-2 [K23491]
* ctnnd2a (128382297): catenin delta-2 [K23491]
* cib2 (128358717): calcium and integrin-binding family member 2 isoform X1 [K23837]
* 128359836: calcium and integrin-binding family member 2-like [K23837]
* lhfpl3 (128353101): LHFPL tetraspan subfamily member 3 protein [K23893]
* lhfpl4a (128354967): LHFPL tetraspan subfamily member 3 protein [K23893]
* lhfpl5a (128355240): LHFPL tetraspan subfamily member 5 protein [K23893]
* 128357494: LHFPL tetraspan subfamily member 4 protein-like [K23893]
* lhfpl5b (128357507): LHFPL tetraspan subfamily member 5b [K23893]
* lhfpl4b (128357832): LHFPL tetraspan subfamily member 3 protein [K23893]
* 128359372: LHFPL tetraspan subfamily member 3 protein-like [K23893]
* 128360552: LHFPL tetraspan subfamily member 6 protein [K23893]
* 128365144: LHFPL tetraspan subfamily member 2a protein-like [K23893]
* 128380436: LHFPL tetraspan subfamily member 2a protein [K23893]
* tmie (128368947): transmembrane inner ear expressed protein [K23907]
* 128357465: plakophilin 3 [K28841]
* pkp3a (128359238): plakophilin 3 [K28841]
